# RNA processing > mRNA silencing > miRNA/siRNA methyltransferase (HEN1)

Organism: Trochodendron aralioides
Source: MapMan bin assignment (PLAZA 5.0)

Genes assigned to this bin (1):
- TAR627G0580

Identifier: 16.9.3
Parent bin: RNA processing > mRNA silencing
